Organism: Salvia bowleyana
Source: MapMan bin assignment (PLAZA 5.0)

Synthase (11):
SalBow8G1341 SalBow1G4131 SalBow8G3298 SalBow2G0930 SalBow8G3681 SalBow7G0261 SalBow2G2303 SalBow8G4234 SalBow1G2073 SalBow5G0345 SalBow7G0442

Regulatory beta-1,3 glucanase (5):
SalBow2G2112, SalBow5G0608, SalBow5G3892, SalBow5G3945, SalBow8G5645

Regulatory beta-1,3 glucanase (1):
SalBow6G4587

MapMan bin: Cell wall organisation > callose
Identifier: 21.7
Parent bin: Cell wall organisation
Child terms with annotated genes: Cell wall organisation > callose > callose synthase (11); Cell wall organisation > callose > regulatory beta-1,3 glucanase (pdBG) (5); Cell wall organisation > callose > regulatory beta-1,3 glucanase (BG_ppap) (1)
